# ABC transporters - Bacillus weihaiensis
KEGG pathway bwh02010
Organism: Bacillus weihaiensis (Prokaryotes > Bacteria > Bacilli > Bacillus)
Projected from a reference pathway through KEGG orthologs, so not all of it need apply to this organism.
Class: Environmental Information Processing > Membrane transport

Interactions and regulation (reference wiring, genes placed by orthology):
  Orthophosphate is linked to the complex of A9C19_06235 [pstB] + A9C19_06230 [pstA] + A9C19_06225 [pstC] + A9C19_06220 [pstS] (relation type not given).
  Alkanesulfonate is linked to the complex of A9C19_14645 [ssuB] + A9C19_14640 [ssuC] + A9C19_14635 [ssuA] (relation type not given).
  4-Amino-5-hydroxymethyl-2-methylpyrimidine/N-Formyl-4-amino-5-aminomethyl-2-methylpyrimidine is linked to the complex of A9C19_13090 [thiZ] + A9C19_13085 [thiX] + A9C19_13080 [thiY] (relation type not given).
  Molybdate is linked to the complex of A9C19_12265 [modB] + A9C19_12270 [modA] (relation type not given).
  L-Cystine is linked to the complex of A9C19_15270 [tcyC] + A9C19_15265 [tcyB] + A9C19_15260 [tcyA] (relation type not given).
  Bacitracin is linked to the complex of A9C19_17145 [bceA] + A9C19_17150 [bceB] (relation type not given).
  L-Arginine/L-Lysine/L-Histidine is linked to the complex of A9C19_06805 [artP] + A9C19_06810 [artQ] + A9C19_06815 [artR] (relation type not given).
  Maltose/Maltodextrin is linked to A9C19_15815 [msmX] (relation type not given).
  Betaine/Choline/L-Proline is linked to the complex of A9C19_10205 [proV] + A9C19_10200 [proW] + A9C19_10195 [proX] (relation type not given).
  Betaine/Choline/L-Proline is linked to the complex of A9C19_20465 [opuA] + A9C19_20460 [opuBD] + A9C19_20470 [opuC] (relation type not given).
  Galactose oligosaccharide/Cyclomaltodextrin/Maltodextrin is linked to A9C19_15815 [msmX] (relation type not given).
  L-Valine/L-Leucine/L-Isoleucine is linked to the complex of A9C19_16940 [livF] + A9C19_16945 [livG] + A9C19_16930 [livM] + A9C19_16935 [livH] + A9C19_16950 [livK] (relation type not given).
  Melibiose/Raffinose/Isomaltotriose is linked to A9C19_15815 [msmX] (relation type not given).
  Lactose/L-Arabinose is linked to the complex of A9C19_16265 [lacG] + A9C19_16270 [lacF] + A9C19_16275 [lacE] (relation type not given).
  Mannitol/D-Sorbitol is linked to A9C19_15815 [msmX] (relation type not given).
  D-Methionine is linked to the complex of A9C19_02835 [metN] + A9C19_02840 [metI] + A9C19_02845 [metQ] (relation type not given).
  Urea is linked to the complex of A9C19_06875 [urtE] + A9C19_06870 [urtD] + A9C19_06865 [urtC] + A9C19_06860 [urtB] + A9C19_06855 [urtA] (relation type not given).
  Sucrose/Maltose/alpha,alpha-Trehalose is linked to A9C19_15815 [msmX] (relation type not given).
  Aldotetraouronic acid is linked to the complex of A9C19_03710 [lplC]/A9C19_15490 [lplC] + A9C19_03705 [lplB]/A9C19_15495 [lplB] + A9C19_03715 [lplA]/A9C19_15485 [lplA] (relation type not given).
  Oligopeptide is linked to the complex of A9C19_14885 [oppF] + A9C19_14890 [oppD] + A9C19_14895 [oppC] + A9C19_14900 [oppB] + A9C19_14905 [oppA] (relation type not given).
  Nickel(2+) is linked to the complex of A9C19_14395 [nikE] + A9C19_14400 [nikD] + A9C19_14405 [nikC] + A9C19_14410 [nikB] + A9C19_14415 [nikA] (relation type not given).
  Cellobiose is linked to the complex of A9C19_15815 [msmX] + A9C19_00505 [cebG] + A9C19_00500 [cebF] + A9C19_00495 [cebE] (relation type not given).
  alpha-1,5-L-Arabinobiose/alpha-1,5-L-Arabinotriose/alpha-1,5-L-Arabinotetraose is linked to A9C19_15815 [msmX] (relation type not given).
  Chitobiose is linked to A9C19_15815 [msmX] (relation type not given).
  Coelichelin/Fe-enterobactin is linked to the complex of A9C19_20295 [fagD] + A9C19_20290 [fepD] + A9C19_20280 [fepC] + A9C19_20285 [fepG] (relation type not given).
  D-Glucose/D-Mannose is linked to the complex of A9C19_15815 [msmX] + A9C19_01000 [gtsC] + A9C19_00995 [gtsB] + A9C19_00990 [gtsA] (relation type not given).
  Adenosine/Inosine/Uridine is linked to the complex of A9C19_10790 [bmpA]/A9C19_16510 [bmpA] + A9C19_16495 [nupC]/A9C19_10775 [nupC] + A9C19_16505 [nupA]/A9C19_10785 [nupA] + A9C19_16500 [nupB]/A9C19_10780 [nupB] (relation type not given).
  Zinc cation is linked to the complex of A9C19_06150 [znuC] + A9C19_06155 [znuB] + A9C19_04055 [znuA]/A9C19_14445 [znuA] (relation type not given).
  Zinc cation/Manganese/Fe2+ is linked to the complex of A9C19_04025 [troB] + A9C19_04035 [troD] + A9C19_04030 [troC] + A9C19_04020 [troA] (relation type not given).
  AI-2/D-Ribose/D-Xylose is linked to the complex of A9C19_01845 [rbsA] + rbsC + A9C19_01855 [rbsB] (relation type not given).
  Cobalt ion is linked to the complex of A9C19_10145 [cbiQ] + A9C19_10135 [cbiM] + A9C19_10150 [cbiO] + A9C19_10140 [cbiN] (relation type not given).
  Nickel is linked to the complex of A9C19_10145 [cbiQ] + A9C19_10135 [cbiM] + A9C19_10150 [cbiO] (relation type not given).
  Biotin is linked to A9C19_03150 [bioY] (relation type not given).
  Biotin is linked to the complex of A9C19_19095 [ecfT]/A9C19_02545 [ecfT] + A9C19_19105 [ecfA1] + A9C19_03150 [bioY] + A9C19_19100 [ecfA2] (relation type not given).
  sn-Glycerol 3-phosphate is linked to the complex of A9C19_17460 [ugpC] + A9C19_17450 [ugpE] + A9C19_17455 [ugpA] + A9C19_17445 [ugpB] (relation type not given).

Genes:
  A9C19_14635: ABC transporter substrate-binding protein [K15553]
  A9C19_14640: ABC transporter permease [K15554]
  A9C19_14645: nitrate/sulfonate/bicarbonate ABC transporter ATP-binding protein [K15555; EC 7.6.2.14]
  A9C19_13080: ABC transporter substrate-binding protein [K15598]
  A9C19_13085: ABC transporter permease [K15599]
  A9C19_13090: ABC transporter ATP-binding protein [K15600]
  A9C19_12270: molybdate ABC transporter substrate-binding protein [K02020]
  A9C19_12265: molybdenum ABC transporter permease subunit [K02018]
  A9C19_10195: glycine/betaine ABC transporter [K02002]
  A9C19_10200: glycine/betaine ABC transporter [K02001]
  A9C19_10205: glycine betaine/L-proline ABC transporter ATP-binding protein [K02000; EC 7.6.2.9]
  A9C19_20470: glycine/betaine ABC transporter substrate-binding protein [K05845]
  A9C19_20460: glycine/betaine ABC transporter [K05846]
  A9C19_20465: glycine/betaine ABC transporter ATP-binding protein [K05847; EC 7.6.2.9]
  A9C19_15815: sugar ABC transporter ATP-binding protein [K10112; EC 7.5.2.-]
  A9C19_16275: ABC transporter substrate-binding protein [K10188]
  A9C19_16270: lactose ABC transporter permease [K10189]
  A9C19_16265: lactose ABC transporter permease [K10190]
  A9C19_03715: ABC transporter substrate-binding protein [K17318]
  A9C19_15485: ABC transporter substrate-binding protein [K17318]
  A9C19_03705: protein lplB [K17319]
  A9C19_15495: protein lplB [K17319]
  A9C19_03710: ABC transporter permease [K17320]
  A9C19_15490: ABC transporter permease [K17320]
  A9C19_00495: sugar transporter [K10240]
  A9C19_00500: cytochrome C biogenesis protein [K10241]
  A9C19_00505: sugar ABC transporter permease [K10242]
  A9C19_10790: BMP family ABC transporter substrate-binding protein [K07335]
  A9C19_16510: BMP family ABC transporter substrate-binding protein [K07335]
  A9C19_16500: ABC transporter permease [K23535]
  A9C19_10780: branched-chain amino acid ABC transporter permease [K23535]
  A9C19_16495: sugar ABC transporter permease [K23536]
  A9C19_10775: sugar ABC transporter permease [K23536]
  A9C19_16505: ABC transporter ATP-binding protein [K23537]
  A9C19_10785: heme ABC transporter ATP-binding protein [K23537]
  A9C19_00990: ABC transporter substrate-binding protein [K17315]
  A9C19_00995: sugar ABC transporter permease [K17316]
  A9C19_01000: ABC transporter permease [K17317]
  A9C19_01855: D-ribose ABC transporter substrate-binding protein [K10439]
  rbsC (A9C19_01850): ribose ABC transporter permease [K10440]
  A9C19_01845: D-xylose ABC transporter ATP-binding protein [K10441; EC 7.5.2.7]
  A9C19_01840: D-ribose pyranase [K06726; EC 5.4.99.62]
  A9C19_17445: glycerol-3-phosphate ABC transporter substrate-binding protein [K05813]
  A9C19_17455: glycerol-3-phosphate ABC transporter permease [K05814]
  A9C19_17450: glycerol-3-phosphate ABC transporter permease [K05815]
  A9C19_17460: glycerol-3-phosphate ABC transporter ATP-binding protein [K05816; EC 7.6.2.10]
  A9C19_06220: phosphate-binding protein [K02040]
  A9C19_06225: phosphate ABC transporter permease subunit PstC [K02037]
  A9C19_06230: phosphate ABC transporter, permease protein PstA [K02038]
  A9C19_06235: phosphate ABC transporter ATP-binding protein [K02036; EC 7.3.2.1]
  A9C19_15260: amino acid ABC transporter substrate-binding protein [K02424]
  A9C19_15265: cysteine ABC transporter permease [K10009]
  A9C19_15270: ectoine/hydroxyectoine ABC transporter ATP-binding protein EhuA [K10010; EC 7.4.2.1]
  A9C19_06805: ABC transporter substrate-binding protein [K23059]
  A9C19_06810: arginine ABC transporter permease [K17077]
  A9C19_06815: peptide ABC transporter ATP-binding protein [K23060; EC 7.4.2.1]
  A9C19_16950: ABC transporter permease [K01999]
  A9C19_16935: ABC transporter permease [K01997]
  A9C19_16930: branched-chain amino acid ABC transporter permease [K01998]
  A9C19_16945: ABC transporter ATP-binding protein [K01995]
  A9C19_16940: ABC transporter ATP-binding protein [K01996]
  A9C19_02845: methionine ABC transporter substrate-binding protein [K02073]
  A9C19_02840: methionine ABC transporter permease [K02072]
  A9C19_02835: methionine ABC transporter ATP-binding protein [K02071]
  A9C19_06855: urea ABC transporter substrate-binding protein [K11959]
  A9C19_06860: urea ABC transporter permease subunit UrtB [K11960]
  A9C19_06865: urea ABC transporter permease subunit UrtC [K11961]
  A9C19_06870: urea ABC transporter ATP-binding protein UrtD [K11962]
  A9C19_06875: urea ABC transporter ATP-binding subunit UrtE [K11963]
  A9C19_14905: peptide ABC transporter substrate-binding protein [K15580]
  A9C19_14900: peptide ABC transporter permease [K15581]
  A9C19_14895: peptide ABC transporter permease [K15582]
  A9C19_14890: peptide ABC transporter ATP-binding protein [K15583]
  A9C19_14885: peptide ABC transporter ATP-binding protein [K10823]
  A9C19_14415: nickel ABC transporter, nickel/metallophore periplasmic binding protein [K15584]
  A9C19_14410: nickel ABC transporter permease subunit NikB [K15585]
  A9C19_14405: peptide ABC transporter permease [K15586]
  A9C19_14400: nickel import ATP-binding protein NikD [K15587; EC 7.2.2.11]
  A9C19_14395: peptide ABC transporter ATP-binding protein [K10824; EC 7.2.2.11]
  A9C19_20295: iron ABC transporter permease [K25286]
  A9C19_20290: iron ABC transporter [K23186]
  A9C19_20285: iron ABC transporter [K23187]
  A9C19_20280: iron dicitrate ABC transporter ATP-binding protein [K23188; EC 7.2.2.17, 7.2.2.-]
  A9C19_04055: ABC transporter substrate-binding protein [K09815]
  A9C19_14445: ABC transporter substrate-binding protein [K09815]
  A9C19_06155: metal ABC transporter permease [K09816]
  A9C19_06150: hypothetical protein [K09817; EC 7.2.2.20]
  A9C19_04020: manganese transporter [K11707]
  A9C19_04030: manganese ABC transporter permease [K11708]
  A9C19_04035: iron ABC transporter [K11709]
  A9C19_04025: manganese ABC transporter ATP-binding protein [K11710; EC 7.2.2.5]
  A9C19_10140: cobalt ABC transporter substrate-binding protein CbiN [K02009]
  A9C19_10135: cobalamin biosynthesis protein CbiM [K02007]
  A9C19_10145: cobalt ECF transporter T component CbiQ [K02008]
  A9C19_10150: energy-coupling factor ABC transporter ATP-binding protein [K02006]
  A9C19_03150: BioY family transporter [K03523]
  A9C19_19095: cobalt ABC transporter permease [K16785]
  A9C19_02545: hypothetical protein [K16785]
  A9C19_19105: energy-coupling factor transporter ATPase [K16786; EC 7.-.-.-]
  A9C19_19100: energy-coupling factor ABC transporter ATP-binding protein [K16787; EC 7.-.-.-]
  A9C19_17150: bacitracin ABC transporter permease [K11632]
  A9C19_17145: bacitracin ABC transporter ATP-binding protein [K11631]
  A9C19_01515: hypothetical protein [K20460]
  A9C19_01510: hypothetical protein [K20461]
  A9C19_01520: bacitracin ABC transporter ATP-binding protein [K20459]
  A9C19_01885: cell division protein FtsX [K09811]
  A9C19_01880: cell division ATP-binding protein FtsE [K09812]
  A9C19_04255: macrolide ABC transporter permease [K16918]
  A9C19_17430: hypothetical protein [K16919]
  A9C19_17425: ABC transporter [K16921]
  A9C19_04250: ABC transporter ATP-binding protein [K16920]
  A9C19_20535: multidrug ABC transporter permease/ATP-binding protein [K18889]
  A9C19_12200: multidrug ABC transporter ATP-binding protein [K18889]
  A9C19_12195: multidrug ABC transporter ATP-binding protein [K18890]
  A9C19_20540: multidrug ABC transporter permease [K18890]
  A9C19_10615: multidrug ABC transporter permease [K18104; EC 7.6.2.2]
  A9C19_03770: multidrug ABC transporter ATP-binding protein [K18887]
  A9C19_17480: ABC transporter ATP-binding protein [K18887]
  A9C19_03775: ABC transporter [K18888]
  A9C19_17475: multidrug ABC transporter ATP-binding protein [K18888]
